# Carbohydrate metabolism > sucrose metabolism > biosynthesis > cytosolic phosphoglucose isomerase

Organism: Lolium perenne
Source: MapMan bin assignment (PLAZA 5.0)

Genes assigned to this bin (1):
- V3.Lp_chr1_0G1210

Identifier: 3.1.2.4
Parent bin: Carbohydrate metabolism > sucrose metabolism > biosynthesis
